Exchange and demand reactions in Lachancea thermotolerans
Subsystem of Lachancea_thermotolerans (Yeast-Species-GEMs, models), a genome-scale metabolic model of Lachancea thermotolerans. It holds 246 reactions.

Boundary reactions, extracellular, leaves the system: (1->3)-beta-D-glucan; (R)-carnitine; (R)-lactate; (R)-mevalonate; (R)-pantothenate; (R,R)-2,3-butanediol; (S)-3-methyl-2-oxopentanoate; (S)-lactate; (S)-malate; 1-(sn-glycero-3-phospho)-1D-myo-inositol; 1-acylglycerophosphocholine; 2'-deoxyadenosine; 2'-deoxyguanosine; 2'-deoxyinosine; 2'-deoxyuridine; 2-isopropylmalate; 2-methylbutanal; 2-methylbutanol; 2-methylbutyl acetate; 2-oxoglutarate; 2-phenylethanol; 3-methylbutanal; 4-aminobenzoate; 5-aminolevulinate; 5-formyltetrahydrofolic acid; 7,8-diaminononanoate; 8-amino-7-oxononanoate; 9H-xanthine; acetaldehyde; acetate; adenine; adenosine 3',5'-bismonophosphate; adenosine; allantoate; allantoin; trehalose; alpha-D-glucosamine 6-phosphate; biotin; carbon dioxide; choline; citrate; cytidine; cytosine; D-arabinose; D-fructose; D-galactose; D-galacturonate; D-glucitol; D-mannose; D-ribose; D-xylose; decanoate; deoxycytidine; dTTP; episterol; ergosterol; ethanol; ethanolamine; ethyl acetate; fecosterol; FMN; folate; formate; fumarate; gamma-aminobutyrate; glutathione disulfide; glutathione; glycerol; L-glycine; glycolaldehyde; glyoxylate; guanine; guanosine; hexadecanal; hypoxanthine; indol-3-ylacetaldehyde; inosine; isoamyl acetate; isoamylol; isobutanol; isobutyl acetate; isobutyraldehyde; L-alanine; L-arabinitol; L-arabinose; L-arginine; L-asparagine; L-aspartate; L-cysteine; L-glucitol; L-glutamate; L-glutamine; L-histidine; L-homoserine; L-isoleucine; L-leucine; L-lysine; L-methionine; L-phenylalanine; L-proline; L-serine; L-sorbose; L-threonine; L-tryptophan; L-tyrosine; L-valine; lanosterol; laurate; maltose; myo-inositol; N,N'-diformyldityrosine; nicotinate; NMN; octanoate; ornithine; oxaloacetate; palmitate; palmitoleate; pectin; phenethyl acetate; phenylacetaldehyde; putrescine; pyridoxine; pyruvate; riboflavin; S-adenosyl-L-methionine; S-methyl-L-methionine; sn-glycero-3-phosphocholine; spermidine; spermine; stearate; succinate; sucrose; sulphite; taurine; TDP; thiamine; TMP; thymidine; tryptophol; uracil; urea; uridine; xanthosine; xylitol; zymosterol; 14-demethyllanosterol; ergosta-5,7,22,24(28)-tetraen-3beta-ol; butyrate; hexanoate.
Boundary reactions, extracellular, leaves the system: oleate; myristate; raffinose; melibiose; cysteamine; methanol; Ala-Gly; 3-oxalomalate(3-); 6-O-alpha-D-glucopyranosyl-D-fructofuranose; 5-dehydro-D-gluconate; D-tagatose; turanose; D-glucose 6-phosphate; alpha-maltotriose; D-glucose 1-phosphate; methyl alpha-D-glucopyranoside; D-Glucosamine; glycerone; Ala-Gln; Ala-Leu; Gly-Gln; Ala-His; Gly-Asn; Ala-Glu; Gly-Met; Ala-Asp; Gly-Glu; Ala-Thr; Met-Ala; L-citrulline; 2-aminobutanoate; choline phosphate; glycerol 1-phosphate; 2-phospho-D-glyceric acid; GMP; 3-phospho-serine; O-phosphonatooxy-D-serine(2-); diphosphate; triphosphate; phosphoenolpyruvate; N(omega)-phospho-L-arginine; carbamoyl phosphate; O-phosphoethanolamine; cysteamine S-phosphate; guanosine 2'-monophosphate; glycerol 2-phosphate(2-); 3'-GMP; 2-phosphoglycolate; 6-phospho-D-gluconate; D-mannose 6-phosphate; 2',3'-cyclic GMP; O(4)-phospho-L-tyrosine; O-phospho-L-threonine; 3-phosphonato-D-glycerate(3-); adenosine 2'-phosphate; 3'-AMP; 2',3'-cyclic AMP; D-mannose 1-phosphate; AMP; N(alpha)-acetyl-L-methionine; L-Methionine S-oxide; 3-sulfino-L-alanine; N-acetyl-L-cysteine; L-cysteate; 2-hydroxyethane-1-sulfonate; acetoacetate; N-acetyl-L-glutamate; UMP; CMP; thymidine 5'-monophosphate; thymidine 3'-monophosphate; cytidine 2'-phosphate; uridine 2'-phosphate; 3'-UMP; 2',3'-cyclic CMP; 2',3'-cyclic UMP.
Boundary reactions, extracellular, both ways: ammonium; D-glucose; H+; iron(2+); oxygen; phosphate; potassium; sodium; sulphate; H2O; chloride; Cu2(+); Mn(2+); Zn(2+); Mg(2+); Ca(2+).
Boundary reactions, extracellular, closed by default: bicarbonate.
Boundary reactions, cytoplasm, leaves the system: biomass.
Boundary reactions, cytoplasm, closed by default: lipid backbone; lipid chain.